Dopamine biosynthesis in Anopheles dirus

Class: Catecholamine biosynthesis. Proteins placed by automatic annotation (unreviewed entries).

Other members. Genes: ADIR008110 (A0A182NKD0)
